Organism: Mesocricetibacter intestinalis. Proteins placed by automatic annotation (unreviewed entries).

Sub-pathway: 1,4-dihydroxy-2-naphthoate from chorismate
Step 1 of 7: isochorismate synthase (EC 5.4.4.2). Genes: menF (EDC45_1077, A0A4R6VBV8)
  chorismate = isochorismate [RHEA:18985]
Step 2 of 7: 2-succinyl-5-enolpyruvyl-6-hydroxy-3-cyclohexene-1-carboxylic-acid synthase (EC 2.2.1.9). Genes: menD (EDC45_1078, A0A4R6V934)
  isochorismate + 2-oxoglutarate + H(+) = 5-enolpyruvoyl-6-hydroxy-2-succinyl-cyclohex-3-ene-1-carboxylate + CO2 [RHEA:25593]
Step 3 of 7: 2-succinyl-6-hydroxy-2,4-cyclohexadiene-1-carboxylate synthase (EC 4.2.99.20). Genes: menH (EDC45_1079, A0A4R6V8P9)
  5-enolpyruvoyl-6-hydroxy-2-succinyl-cyclohex-3-ene-1-carboxylate = (1R,6R)-6-hydroxy-2-succinyl-cyclohexa-2,4-diene-1-carboxylate + pyruvate [RHEA:25597]
Step 4 of 7: o-succinylbenzoate synthase (EC 4.2.1.113). Genes: menC (EDC45_1082, A0A4R6VI20)
  (1R,6R)-6-hydroxy-2-succinyl-cyclohexa-2,4-diene-1-carboxylate = 2-succinylbenzoate + H2O [RHEA:10196]
Step 6 of 7: 1,4-dihydroxy-2-naphthoyl-CoA synthase (EC 4.1.3.36). Genes: menB (EDC45_1081, A0A4R6VCK0)
  2-succinylbenzoyl-CoA + H(+) = 1,4-dihydroxy-2-naphthoyl-CoA + H2O [RHEA:26562]

Pathway: 1,4-dihydroxy-2-naphthoate biosynthesis (quinol/quinone metabolism) in Mesocricetibacter intestinalis.
